1-deoxy-D-xylulose 5-phosphate biosynthesis in Effusibacillus lacus

Class: Metabolic intermediate biosynthesis. Proteins placed by automatic annotation (unreviewed entries).

Sub-pathway: 1-deoxy-D-xylulose 5-phosphate from D-glyceraldehyde 3-phosphate and pyruvate
Step 1 of 1: 1-deoxy-D-xylulose-5-phosphate synthase (EC 2.2.1.7). Genes: dxs (EFBL_2562, A0A292YR14)
  D-glyceraldehyde 3-phosphate + pyruvate + H(+) = 1-deoxy-D-xylulose 5-phosphate + CO2 [RHEA:12605]
